Organism: Zea mays CML228
Source: MaizeGDB_E2P2_CML228 E2P2 pathway table (computationally predicted pathway/genome database)

Steps:
1. 4-aminobutanoate + 2-oxoglutarate => succinate semialdehyde + L-glutamate (EC 2.6.1.19)
   enzyme: 4-aminobutyrate--2-oxoglutarate transaminase, encoded by Zm00022ab030450, Zm00022ab071210, Zm00022ab173010, Zm00022ab195520, Zm00022ab437250, Zm00022ab457500
2. succinate semialdehyde + H2O + NAD+ => succinate + NADH + 2 H+ (EC 1.2.1.24)
   enzyme: succinate-semialdehyde dehydrogenase (NAD(+)), encoded by Zm00022ab184360, Zm00022ab209730, Zm00022ab236420

Genes (9): Zm00022ab030450, Zm00022ab071210, Zm00022ab173010, Zm00022ab195520, Zm00022ab437250, Zm00022ab457500, Zm00022ab184360, Zm00022ab209730, Zm00022ab236420

Pathway name: 4-aminobutanoate degradation I

Identifier: PWY-6535
Synonyms: γ-amino-butyrate shunt; GABA degradation; 4-aminobutyrate degradation I; 4-aminobutanoic acid degradation I
Pathway class: 4-Aminobutanoate Degradation
Linked pathways: 4-aminobutanoate -> putrescine degradation I -> putrescine degradation II; succinate -> TCA cycle I (prokaryotic)
Evidence in the reference record: experimental

Summary (from the reference record of this pathway):
General Background 4-aminobutanoate (GABA) is the major inhibitory neurotransmitter in the mammalian brain. Recent findings suggest that GABA has a role as a signal molecule in plants as well [PMID 15003233]. In animals and plants GABA is produced by the cytosolic enzyme glutamate decarboxylase. The most common path for GABA degradation involves transamination to succinate semialdehyde, followed by oxidation to succinate. Diiferent variants of both enzymes are known. The amino-group acceptor for the transamination can be either 2-oxoglutarate (e.g. in mammalian brain [PMID 13044808]) or pyruvate (e.g. in the plant Arabidopsis thaliana ler ). Different variants of the second enzyme, succinate semialdehyde dehydrogenase, were shown to possess different cofactor requirement, for either NAD+, NADP+, or NAD(P)+. The action of glutamate decarboxylase, γ-aminobutyrate aminotransferase and succinate semialdehyde dehydrogenase, combined, defines a short pathway known as the "GABA shunt", since it can channel glutamate into the TCA cycle I (prokaryotic), bypassing two steps of that cycle. While there is no evidence for a special role for GABA in bacteria, the capabillity to degrade it exists in many strains. GABA is present in the environment as a product of plant and animal tissue decay, and many bacteria can synthesize GABA as an intermediate in the degradation of putrescine (see putrescine degradation). The first indication for a bacterial pathway for GABA degradation was found in Pseudomonas fluorescens [PMID 13654294, 13654295]. While some organisms, like Pseudomonas fluorescens, can grow on GABA as the sole carbon and nitrogen source, others, such as Bacillus subtilis, can grow on it only as a nitrogen source [PMID 8951816, 12123465]. About This Pathway This variant of the pathway includes a 2-oxoglutarate-dependent 4-aminobutyrate transaminase and an NAD+-dependent dehydrogenase. This combination of enzymes has been documented in bacteria and animals and in some plants. The transaminase found in animals and bacteria utilizes 2-oxoglutarate (e.g. in mammalian brain [PMID 13044808]). While this form of enzyme appears to be a minor form in plants, studies of ripening tomatoes have shown that in this plant 2-oxoglutarate-dependent activity is significantly higher (4200 times) than pyruvate-dependent activity [PMID 18713763]. Regarding the hydrogenase, NAD-specific variant have been studied from many bacteria, fungi, plants and animals [PMID 6995433, 18713763, 3190233].
